Tricarboxylic acid cycle in Gordonia humi

Class: Carbohydrate metabolism. Proteins placed by automatic annotation (unreviewed entries).

Sub-pathway: succinyl-CoA from 2-oxoglutarate (dehydrogenase route)
Step 1 of 1: dihydrolipoyllysine-residue succinyltransferase (EC 2.3.1.61); oxoglutarate dehydrogenase (succinyl-transferring) (EC 1.2.4.2). Genes: BKA16_002333 (A0A840EW36)
  N(6)-[(R)-dihydrolipoyl]-L-lysyl-[protein] + succinyl-CoA = N(6)-[(R)-S(8)-succinyldihydrolipoyl]-L-lysyl-[protein] + CoA [RHEA:15213]
  N(6)-[(R)-lipoyl]-L-lysyl-[protein] + 2-oxoglutarate + H(+) = N(6)-[(R)-S(8)-succinyldihydrolipoyl]-L-lysyl-[protein] + CO2 [RHEA:12188]

Sub-pathway: succinate from succinyl-CoA (ligase route)
Step 1 of 1: succinate--CoA ligase (ADP-forming) (EC 6.2.1.5); succinate--CoA ligase (GDP-forming) (EC 6.2.1.4). Genes: sucC (BKA16_004333, A0A840F1M8), sucD (BKA16_004332, A0A840FCD8)
  succinate + ATP + CoA = succinyl-CoA + ADP + phosphate [RHEA:17661]
  GTP + succinate + CoA = succinyl-CoA + GDP + phosphate [RHEA:22120]

Sub-pathway: fumarate from succinate (eukaryal route)
Step 1 of 1: succinate dehydrogenase (EC 1.3.5.1). Genes: BKA16_002222 (A0A840F611)
  a quinone + succinate = fumarate + a quinol [RHEA:40523]

Sub-pathway: (S)-malate from fumarate
Step 1 of 1: fumarate hydratase (EC 4.2.1.2). Genes: fumC (BKA16_000706, A0A840EUX3), fumC (BKA16_002006, A0A840EYQ0)
  (S)-malate = fumarate + H2O [RHEA:12460]

Sub-pathway: oxaloacetate from (S)-malate (quinone route)
Step 1 of 1: malate dehydrogenase (quinone) (EC 1.1.5.4). Genes: mqo (BKA16_000298, A0A840EV77), mqo (BKA16_002616, A0A840F0B9)
  (S)-malate + a quinone = a quinol + oxaloacetate [RHEA:46012]

Sub-pathway: isocitrate from oxaloacetate
Step 1 of 2: citrate synthase (unknown stereospecificity) (EC 2.3.3.16); citrate (Si)-synthase (EC 2.3.3.1). Genes: BKA16_002195 (A0A840EZH3), BKA16_002268 (A0A840F169), BKA16_001602 (A0A840F446)
  oxaloacetate + acetyl-CoA + H2O = citrate + CoA + H(+) [RHEA:16845]
Step 2 of 2: aconitate hydratase (EC 4.2.1.3); 2-methylisocitrate dehydratase (EC 4.2.1.99). Genes: BKA16_003177 (A0A840EUN7)
  citrate = D-threo-isocitrate [RHEA:10336]
  (2S,3R)-3-hydroxybutane-1,2,3-tricarboxylate = 2-methyl-cis-aconitate + H2O [RHEA:17941]

Not placed at a step:
Other members. Genes: BKA16_002196 (A0A840EZ96), BKA16_004614 (A0A840F8R6)
